beta-Alanine metabolism in Pyrobaculum oguniense (strain DSM 13380 / JCM 10595 / TE7)
Subsystem of Path2Models BMID000000142021, a genome-scale metabolic model of Pyrobaculum oguniense (strain DSM 13380 / JCM 10595 / TE7). It holds 6 reactions and 4 genes.
The model assigns no subsystems; reactions are grouped by the KEGG pathway of their KEGG reaction, so a group may be only a fragment of its pathway. Arrows are two-way because the pipeline did not curate directions.

- H(+) + 5'-S-methyl-5'-thioadenosine + spermine(4+) <-> spermidine(3+) + S-adenosylmethioninaminium in the intracellular. S-adenosylmethioninamine:spermidine 3-aminopropyltransferase (EC 2.5.1.16, 2.5.1.22), encoded by Pogu_2171.
- H(+) + L-aspartate(1-) <-> CO(2) + beta-alanine zwitterion in the intracellular. L-aspartate 1-carboxy-lyase (beta-alanine-forming) (EC 4.1.1.11, 4.1.1.15), encoded by Pogu_1998.
- 3-oxopropanoate + L-glutamate <-> beta-alanine zwitterion + 2-oxoglutarate in the intracellular. beta-alanine:2-oxoglutarate aminotransferase (EC 2.6.1.19, 2.6.1.55), encoded by Pogu_2303.
- 3-oxopropanoate + L-alanine zwitterion <-> beta-alanine zwitterion + pyruvate in the intracellular. L-Alanine:3-oxopropanoate aminotransferase (EC 2.6.1.18), encoded by Pogu_2303.
- CoA + 3-oxopropanoate + NAD(+) <-> NADH(2-) + CO(2) + acetyl-CoA(4-) in the intracellular. 3-Oxopropanoate:NAD+ oxidoreductase (decarboxylating, CoA-acetylating) (EC 1.2.1.-, 1.2.1.18, 1.2.1.27), encoded by Pogu_1792.
- CO(2) + acetyl-CoA(4-) + NADPH <-> CoA + 3-oxopropanoate + NADP(+) in the intracellular. 3-Oxopropanoate:NADP+ oxidoreductase (decarboxylating, CoA-acetylating) (EC 1.2.1.-, 1.2.1.18), encoded by Pogu_1792.

Genes: Pogu_2171, Pogu_1792, Pogu_2303, Pogu_1998